EMBL GEMs Salipaludibacillus aurantiacus S9: NAD Metabolism
Organism: Salipaludibacillus aurantiacus S9
4 reactions and 4 genes.
The model file names no subsystems; reactions are grouped by the subsystem or pathway that their identifiers have in BiGG, VMH, KEGG or MetaCyc, so a group may be only a fragment of its pathway.

- H2O + NMN -> Phosphate + N Ribosylnicotinamide C11H15N2O5 in the cytosol. Nicotinamide ribonucleotide phosphohydrolase (EC 3.1.3.5), encoded by WP_093055388.1.
- Phosphate + N Ribosylnicotinamide C11H15N2O5 <-> H+ + Nicotinamide + Alpha-D-Ribose 1-phosphate in the cytosol. Purine nucleoside phosphorylase (EC 2.4.2.1), encoded by WP_093047205.1 or WP_093047344.1 or WP_093047940.1.
- ATP + Nicotinate D-ribonucleoside -> ADP + H+ + Nicotinate D-ribonucleotide in the cytosol. Nicotinate D-ribonucleotide synthase (ATP) (EC 2.7.1.173), encoded by WP_093055388.1.
- H2O + Nicotinate D-ribonucleotide -> Phosphate + Nicotinate D-ribonucleoside in the cytosol. 5'-nucleotidase (EC 3.1.3.5), no gene assigned.

Genes: WP_093055388.1, WP_093047205.1, WP_093047344.1, WP_093047940.1